Glycolysis in Methanopyrus kandleri AV19

Genome GCF_000007185.1 (Euryarchaeota); 7 of 18 orthologous groups present.

- RbsK, 6-phosphofructokinase, ribokinase family (COG0524; EC 2.7.1.11): MK_RS04340 (WP_226988724.1, 293 aa)
  beta-D-fructose 6-phosphate + ATP = beta-D-fructose 1,6-bisphosphate + ADP + H(+)
- FbaB, Fructose bisphosphate aldolase, class IA (COG1830; EC 4.1.2.13): MK_RS07535 (WP_226988747.1, 269 aa)
  beta-D-fructose 1,6-bisphosphate = D-glyceraldehyde 3-phosphate + dihydroxyacetone phosphate
- TpiA, Triosephosphate isomerase (COG0149; EC 5.3.1.1): MK_RS08875 (WP_011020032.1, 226 aa)
  D-glyceraldehyde 3-phosphate = dihydroxyacetone phosphate
- GapA, Glyceraldehyde-3-phosphate dehydrogenase (COG0057; EC 1.2.1.12): MK_RS03295 (WP_011018988.1, 350 aa)
  D-glyceraldehyde 3-phosphate + phosphate + NAD(+) = (2R)-3-phospho-glyceroyl phosphate + NADH + H(+)
- Pgk, 3-phosphoglycerate kinase (COG0126; EC 2.7.2.3): MK_RS08865 (WP_011020030.1, 406 aa)
  (2R)-3-phosphoglycerate + ATP = (2R)-3-phospho-glyceroyl phosphate + ADP
- ApgM, Phosphoglycerate mutase, BPG-independent, archaeal type (COG3635; EC 5.4.2.12): MK_RS06370 (WP_226988625.1, 420 aa)
  (2R)-2-phosphoglycerate = (2R)-3-phosphoglycerate
- Eno, Enolase (COG0148; EC 4.2.1.11): MK_RS08780 (WP_011020015.1, 427 aa)
  (2R)-2-phosphoglycerate = phosphoenolpyruvate + H2O
Not found in this genome: Glk (COG0837), Hxk (COG5026), Pgi (COG0166), OxdD (COG2140), PfkA (COG0205), Pfk2 (COG4809), Fba (COG0191), Fba1 (COG3588), GpmA (COG0588), GpmI (COG0696), PykF (COG0469)
